Gluconeogenesis in Methylophaga nitratireducenticrescens

Class: Carbohydrate biosynthesis. Proteins placed by automatic annotation (unreviewed entries).

Member: fructose-bisphosphatase (EC 3.1.3.11). Genes: fbp (Q7A_283, I1XFH2), fbp (Q7A_367, I1XFQ5)
  beta-D-fructose 1,6-bisphosphate + H2O = beta-D-fructose 6-phosphate + phosphate [RHEA:11064]
Member: pyruvate, water dikinase (EC 2.7.9.2). Genes: Q7A_1390 (I1XIK1)
  pyruvate + ATP + H2O = phosphoenolpyruvate + AMP + phosphate + 2 H(+) [RHEA:11364]
Member: glucose-6-phosphate isomerase (EC 5.3.1.9). Genes: pgi (Q7A_2556, I1XLT0)
  alpha-D-glucose 6-phosphate = beta-D-fructose 6-phosphate [RHEA:11816]
Member: triose-phosphate isomerase (EC 5.3.1.1). Genes: tpiA (Q7A_366, I1XFQ4), tpiA (Q7A_2894, I1XMQ2)
  D-glyceraldehyde 3-phosphate = dihydroxyacetone phosphate [RHEA:18585]
